L-isoleucine biosynthesis in Puniceicoccus vermicola

Class: Amino-acid biosynthesis. Proteins placed by automatic annotation (unreviewed entries).

Sub-pathway: 2-oxobutanoate from L-threonine
Step 1 of 1: threonine ammonia-lyase (EC 4.3.1.19). Genes: H5P30_11210 (A0A7X1E4P1)
  L-threonine = 2-oxobutanoate + NH4(+) [RHEA:22108]

Sub-pathway: 2-oxobutanoate from pyruvate
Step 1 of 3: (R)-citramalate synthase (EC 2.3.3.21). Genes: H5P30_10940 (A0A7X1B0I2)
  pyruvate + acetyl-CoA + H2O = (3R)-citramalate + CoA + H(+) [RHEA:19045]

Sub-pathway: L-isoleucine from 2-oxobutanoate
Step 1 of 4: acetolactate synthase (EC 2.2.1.6). Genes: ilvN (H5P30_11105, A0A7X1B0P4), ilvB (H5P30_11930, A0A7X1B0X7), ilvB (H5P30_14810, A0A7X1E5D5)
  2 pyruvate + H(+) = (2S)-2-acetolactate + CO2 [RHEA:25249]
Step 2 of 4: ketol-acid reductoisomerase (NADP(+)) (EC 1.1.1.86); ketol-acid reductoisomerase [NAD(P)(+)] (EC 1.1.1.383). Genes: ilvC (H5P30_11110, A0A7X1AYH4)
  (2R)-2,3-dihydroxy-3-methylbutanoate + NADP(+) = (2S)-2-acetolactate + NADPH + H(+) [RHEA:22068]
  (2R,3R)-2,3-dihydroxy-3-methylpentanoate + NADP(+) = (S)-2-ethyl-2-hydroxy-3-oxobutanoate + NADPH + H(+) [RHEA:13493]
Step 3 of 4: dihydroxy-acid dehydratase (EC 4.2.1.9). Genes: ilvD (H5P30_06060, A0A7X1AWW8), ilvD (H5P30_20215, A0A7X1E5X9)
  (2R)-2,3-dihydroxy-3-methylbutanoate = 3-methyl-2-oxobutanoate + H2O [RHEA:24809]
  (2R,3R)-2,3-dihydroxy-3-methylpentanoate = (S)-3-methyl-2-oxopentanoate + H2O [RHEA:27694]
Step 4 of 4: branched-chain-amino-acid transaminase (EC 2.6.1.42). Genes: ilvE (H5P30_20975, A0A7X1B270)
  L-valine + 2-oxoglutarate = 3-methyl-2-oxobutanoate + L-glutamate [RHEA:24813]
  L-isoleucine + 2-oxoglutarate = (S)-3-methyl-2-oxopentanoate + L-glutamate [RHEA:24801]
  L-leucine + 2-oxoglutarate = 4-methyl-2-oxopentanoate + L-glutamate [RHEA:18321]
